Organism: Natranaerofaba carboxydovora ANCO1, genome GCF_022539405.1 (Clostridia); 7 of 13 orthologous groups of one pathway present.

- PanB, Ketopantoate hydroxymethyltransferase (COG0413; EC 2.1.2.11): ACONDI_RS12205 (WP_241078826.1, 277 aa)
- PanE, Ketopantoate reductase (COG1893; EC 1.1.1.169): ACONDI_RS06605 (WP_241080673.1, 38 aa), ACONDI_RS09115 (WP_241078228.1, 338 aa)
- PanD, Aspartate 1-decarboxylase (COG0853; EC 4.1.1.11): ACONDI_RS14680 (WP_241079278.1, 120 aa)
- PanC, Pantothenate synthetase (pantoate--beta-alanine ligase, AMP-forming) (COG0414; EC 6.3.2.1): ACONDI_RS12200 (WP_241078825.1, 281 aa)
- CoaBC, Phosphopantothenoylcysteine synthetase (COG0452; EC 4.1.1.36;EC 6.3.2.5): ACONDI_RS04265 (WP_241080243.1, 412 aa)
- CoaD, Phosphopantetheine adenylyltransferase (COG0669; EC 2.7.7.3): ACONDI_RS04360 (WP_241080262.1, 166 aa)
- CoaE, Dephospho-CoA kinase (COG0237; EC 2.7.1.24): ACONDI_RS00450 (WP_241079536.1, 198 aa)
Not found in this genome: GadA (COG0076), aPPS (COG1701), CoaA (COG1072), PanK (COG5146), PoK (COG1829), CAB4 (COG1019)

Pathway or system: Pantothenate/CoA biosynthesis.
